Organism: Oryza sativa ssp. indica
Source: MapMan bin assignment (PLAZA 5.0)

Genes assigned to this bin (1):
- OsR498G0306391400.01

MapMan bin: Protein modification > glycosylation > N-linked glycosylation > oligosaccharyl transferase (OST) complex > component OST3/6
Identifier: 18.1.1.5.3
Parent bin: Protein modification > glycosylation > N-linked glycosylation > oligosaccharyl transferase (OST) complex
